MapMan bin: RNA biosynthesis > RNA polymerase II-dependent transcription > transcription co-activation > MEDIATOR complex > middle module > component MED10
Species: Cucumis sativus
Database: MapMan bin assignment (MapMan store resource 536)
Identifier: 15.3.4.4.2.4
Parent bin: RNA biosynthesis > RNA polymerase II-dependent transcription > transcription co-activation > MEDIATOR complex > middle module

Genes assigned to this bin (1):
- csav3_3g000870
